Serine biosynthesis in Bosea vaviloviae Vaf18

Genome GCF_001741865.1 (Alphaproteobacteria); 4 of 4 orthologous groups present.

- SerA, Phosphoglycerate dehydrogenase (COG0111; EC 1.1.1.95): BHK69_RS00665 (WP_069688429.1, 529 aa), BHK69_RS01360 (WP_069688548.1, 418 aa), BHK69_RS06170 (WP_148663334.1, 337 aa), BHK69_RS06720 (WP_069689422.1, 198 aa), BHK69_RS06920 (WP_069689454.1, 321 aa), BHK69_RS07150 (WP_069689492.1, 326 aa), BHK69_RS08515 (WP_069689718.1, 314 aa), BHK69_RS09335 (WP_069689857.1, 323 aa), BHK69_RS12535 (WP_069690395.1, 330 aa), BHK69_RS17475 (WP_069691210.1, 308 aa), BHK69_RS18040 (WP_069691300.1, 309 aa), BHK69_RS31780 (WP_158516313.1, 309 aa)
  (2R)-3-phosphoglycerate + NAD(+) = 3-phosphooxypyruvate + NADH + H(+)
- SerC, Phosphoserine aminotransferase (COG1932; EC 2.6.1.52): BHK69_RS00660 (WP_069688428.1, 392 aa)
  (1) O-phospho-L-serine + 2-oxoglutarate = 3-phosphooxypyruvate + L-glutamate. (2) 4-(phosphooxy)-L-threonine + 2-oxoglutarate = (R)-3-hydroxy-2-oxo-4-phosphooxybutanoate + L-glutamate
- SerB, Phosphoserine phosphatase (COG0560; EC 3.1.3.3): BHK69_RS24870 (WP_069692450.1, 294 aa)
  (1) O-phospho-L-serine + H2O = L-serine + phosphate. (2) O-phospho-D-serine + H2O = D-serine + phosphate
- GlyA, Glycine/serine hydroxymethyltransferase (COG0112; EC 2.1.2.1): BHK69_RS16895 (WP_069691113.1, 432 aa), BHK69_RS23565 (WP_069693909.1, 440 aa)
  (6R)-5,10-methylene-5,6,7,8-tetrahydrofolate + glycine + H2O = (6S)-5,6,7,8-tetrahydrofolate + L-serine
